Organism: Cucumis sativus L.
Source: MapMan bin assignment (PLAZA 5.0)

Genes assigned to this bin (1):
- CsaV3_6G051670

MapMan bin: Lipid metabolism > phytosterol biosynthesis > plant sterol pathway > sterol C-22 desaturase
Identifier: 5.5.1.9
Parent bin: Lipid metabolism > phytosterol biosynthesis > plant sterol pathway
